Organism: Gloeophyllum trabeum ATCC 11539. Proteins placed by automatic annotation (unreviewed entries).

Sub-pathway: phosphatidylglycerol from CDP-diacylglycerol
Step 1 of 2: CDP-diacylglycerol--glycerol-3-phosphate 1-phosphatidyltransferase (EC 2.7.8.5). Genes: GLOTRDRAFT_71652 (S7RWP8)
  a CDP-1,2-diacyl-sn-glycerol + sn-glycerol 3-phosphate = a 1,2-diacyl-sn-glycero-3-phospho-(1'-sn-glycero-3'-phosphate) + CMP + H(+) [RHEA:12593]

Pathway: phosphatidylglycerol biosynthesis (phospholipid metabolism) in Gloeophyllum trabeum ATCC 11539.
